Pathway: Cytoskeleton in muscle cells - Columba livia (rock pigeon)
KEGG pathway clv04820
Organism: Columba livia (rock pigeon) (Eukaryotes > Animals > Birds > other Neoaves)
Derived from the reference map by orthology, which does not show that the pathway is active here.
Class: Cellular Processes > Cell motility

## Genes
COL1A2 (102090396): collagen alpha-2(I) chain [K06236]
COL1A1 (102092022): collagen alpha-1(I) chain [K06236]
COL3A1 (102087546): LOW QUALITY PROTEIN: collagen alpha-1(III) chain [K19720]
COL5A2 (102087720): collagen alpha-2(V) chain [K19721]
COL27A1 (102089468): collagen alpha-1(XXVII) chain isoform X1 [K19721]
COL5A3 (102089518): collagen alpha-1(V) chain-like [K19721]
COL11A1 (102093650): LOW QUALITY PROTEIN: collagen alpha-1(XI) chain [K19721]
COL24A1 (102098243): LOW QUALITY PROTEIN: collagen alpha-1(XXIV) chain [K19721]
COL5A1 (102098796): collagen alpha-1(V) chain isoform X2 [K19721]
106146053: collagen alpha-1(I) chain-like isoform X1 [K19721]
COL9A2 (102084863): LOW QUALITY PROTEIN: collagen alpha-2(IX) chain [K08131]
COL9A3 (102091178): collagen alpha-3(IX) chain [K08131]
COL9A1 (102091755): collagen alpha-1(IX) chain [K08131]
DCN (102096442): decorin [K04660]
VCAN (102088403): versican core protein isoform X1 [K06793]
COL6A1 (102087195): LOW QUALITY PROTEIN: collagen alpha-1(VI) chain [K06238]
COL6A2 (102087375): collagen alpha-2(VI) chain isoform X1 [K06238]
COL6A3 (102089916): collagen alpha-3(VI) chain [K06238]
COL6A6 (102093355): collagen alpha-6(VI) chain [K06238]
THBS1 (102091738): LOW QUALITY PROTEIN: thrombospondin-1 [K16857]
THBS2 (102088266): thrombospondin-2 [K04659]
THBS3 (102095550): thrombospondin-3 [K04659]
THBS4 (102097761): LOW QUALITY PROTEIN: thrombospondin-4 [K04659]
COMP (102098894): cartilage oligomeric matrix protein [K04659]
FBN1 (102089012): fibrillin-1 isoform X1 [K06825]
FBN3 (102090392): LOW QUALITY PROTEIN: fibrillin-2 [K23342]
FBN2 (102091547): fibrillin-2 [K23342]
COL4A4 (102083797): collagen alpha-4(IV) chain [K06237]
COL4A3 (102083978): collagen alpha-3(IV) chain [K06237]
COL4A6 (102085871): LOW QUALITY PROTEIN: collagen alpha-6(IV) chain [K06237]
COL4A1 (102088881): collagen alpha-1(IV) chain [K06237]
COL4A2 (102089261): collagen alpha-2(IV) chain [K06237]
COL4A5 (102090256): collagen alpha-5(IV) chain isoform X1 [K06237]
FBLN1 (102087233): fibulin-1 isoform X1 [K17307]
FBLN2 (102088277): fibulin-2 [K17307]
HSPG2 (106145640): LOW QUALITY PROTEIN: basement membrane-specific heparan sulfate proteoglycan core protein [K06255]
NID1 (102090124): nidogen-1 isoform X1 [K06826]
NID2 (102094598): nidogen-2 isoform X1 [K06826]
FN1 (102090641): fibronectin [K05717]
SDC1 (102093155): syndecan-1 [K06257]
SDC2 (102089235): syndecan-2 [K16336]
SDC3 (102091093): syndecan-3 isoform X2 [K16337]
SDC4 (102092715): syndecan-4 [K16338]
AGRN (102096284): agrin [K06254]
102089320: desmocollin-1 [K07601]
DSG2 (102095511): LOW QUALITY PROTEIN: desmoglein-2 [K07597]
PKP2 (102091612): plakophilin-2 [K12642]
JUP (102093953): junction plakoglobin [K10056]
DSP (102097900): LOW QUALITY PROTEIN: desmoplakin [K10381]
VIM (102087530): vimentin [K07606]
DES (102087803): desmin [K07610]
LAMA1 (102087859): laminin subunit alpha-1 [K05637]
LAMA2 (102091939): LOW QUALITY PROTEIN: laminin subunit alpha-2 [K05637]
110358475: laminin subunit alpha-5-like [K05637]
ITGA1 (102091068): integrin alpha-1 [K06480]
ITGA2 (102091733): integrin alpha-2 [K06481]
ITGA2B (102098721): integrin alpha-IIb [K06476]
ITGA3 (102092573): integrin alpha-3 [K06482]
ITGA4 (102097249): LOW QUALITY PROTEIN: integrin alpha-4 [K06483]
ITGA6 (102098455): integrin alpha-6 isoform X1 [K06485]
ITGA7 (102088100): LOW QUALITY PROTEIN: integrin alpha-7 [K06583]
ITGA8 (102085272): integrin alpha-8 isoform X1 [K06584]
ITGA9 (102091471): integrin alpha-9 [K06585]
ITGA11 (102094194): integrin alpha-11 isoform X2 [K06587]
ITGAV (102097696): LOW QUALITY PROTEIN: integrin alpha-V [K06487]
ITGB1 (102089491): integrin beta-1 [K05719]
ITGB3 (102089259): integrin beta-3 isoform X3 [K06493]
ITGB4 (102087266): integrin beta-4 isoform X1 [K06525]
ITGB5 (102096917): integrin beta-5 [K06588]
ITGB6 (102089659): integrin beta-6 [K06589]
ITGB8 (102094007): integrin beta-8 [K06591]
TLN1 (102096145): LOW QUALITY PROTEIN: talin-1 [K06271]
TLN2 (102097570): LOW QUALITY PROTEIN: talin-2 [K06271]
VCL (102096474): vinculin [K05700]
ACTN2 (102095782): alpha-actinin-2 isoform X3 [K21073]
ACTB (102086906): actin, cytoplasmic 1 [K05692]
102092807: actin, cytoplasmic type 5 [K05692]
ACTG1 (102096570): actin, cytoplasmic 2 [K05692]
ACTG2 (102087224): actin, gamma-enteric smooth muscle [K12315]
DAG1 (102086860): LOW QUALITY PROTEIN: dystroglycan [K06265]
SGCE (102097466): epsilon-sarcoglycan isoform X3 [K27061]
SGCB (102096668): beta-sarcoglycan [K12566]
SGCD (102089672): delta-sarcoglycan isoform X1 [K12563]
SGCG (102097508): gamma-sarcoglycan isoform X1 [K12564]
SGCZ (102084889): zeta-sarcoglycan isoform X2 [K27062]
SSPN (102096862): sarcospan isoform X1 [K22194]
DMD (102085508): LOW QUALITY PROTEIN: dystrophin [K10366]
SNTA1 (102096730): LOW QUALITY PROTEIN: alpha-1-syntrophin [K24063]
SNTB2 (102086596): beta-2-syntrophin [K24064]
SNTB1 (102092730): beta-1-syntrophin [K24064]
DTNA (102084588): dystrobrevin alpha isoform X1 [K26998]
FLNC (102090285): filamin-C [K27393]
ATP1A1 (102092496): sodium/potassium-transporting ATPase subunit alpha-1 [K01539; EC 7.2.2.13]
102093141: sodium/potassium-transporting ATPase subunit alpha-2 [K01539; EC 7.2.2.13]
ATP1B3 (102085627): sodium/potassium-transporting ATPase subunit beta-3 isoform X2 [K01540]
ATP1B4 (102089443): protein ATP1B4 [K01540]
ATP1B1 (102097960): sodium/potassium-transporting ATPase subunit beta-1 [K01540]
ANK3 (102083465): ankyrin-3 isoform X1 [K09259]
SPTAN1 (102096219): spectrin alpha chain, non-erythrocytic 1 isoform X1 [K06114]
SPTBN1 (102087187): LOW QUALITY PROTEIN: spectrin beta chain, non-erythrocytic 1 [K06115]
SPTBN5 (102098701): spectrin beta chain, non-erythrocytic 5 [K06115]
CSRP1 (102085756): cysteine and glycine-rich protein 1 [K09377]
CSRP2 (102091694): cysteine and glycine-rich protein 2 [K09377]
CSRP3 (102096508): cysteine and glycine-rich protein 3 [K09377]
102085069: myosin-1B [K24220]
MYH7B (102088181): myosin-7B isoform X1 [K24220]
MYH15 (102088958): LOW QUALITY PROTEIN: myosin-15 [K24220]
102095538: myosin heavy chain, skeletal muscle, adult [K24220]
102096636: myosin-4 isoform X1 [K24220]
102097670: myosin heavy chain, skeletal muscle, adult [K24220]
102098190: LOW QUALITY PROTEIN: myosin heavy chain, skeletal muscle, adult-like [K24220]
102098553: LOW QUALITY PROTEIN: myosin-1B-like [K24220]
102088960: myosin-6 [K17751]
102098265: myosin-7 [K17751]
MYH10 (102087366): myosin-10 [K10352]
MYH9 (102092970): myosin-9 [K10352]
MYH11 (102094244): LOW QUALITY PROTEIN: myosin-11 [K10352]
MYL1 (102095440): myosin light chain 1/3, skeletal muscle isoform isoform X1 [K05738]
MYL3 (102094328): myosin light chain 3 [K12749]
102085726: myosin regulatory light chain 2A, cardiac muscle isoform [K10351]
MYL2 (102098030): myosin regulatory light chain 2A, cardiac muscle isoform [K10351]
MYL9 (102095544): myosin regulatory light polypeptide 9 [K12755]
MYBPC1 (102090756): myosin-binding protein C, slow-type isoform X1 [K12557]
MYBPC3 (102086395): myosin-binding protein C, cardiac-type [K12568]
MYBPH (102088922): myosin-binding protein H isoform X2 [K24494]
ACTA1 (102087353): actin, alpha skeletal muscle [K10354]
102084489: actin, aortic smooth muscle [K12314]
ACTC1 (102093431): LOW QUALITY PROTEIN: actin, alpha cardiac muscle 1 [K12314]
TNNC1 (102084233): troponin C, slow skeletal and cardiac muscles [K05865]
TNNI1 (102085575): troponin I, slow skeletal muscle [K10371]
TNNC2 (102088856): troponin C, skeletal muscle [K12042]
TNNI2 (102090563): troponin I, fast skeletal muscle isoform X1 [K12043]
TNNT3 (102091177): troponin T, fast skeletal muscle isoform X1 [K12046]
TNNT2 (102085393): troponin T, cardiac muscle [K12045]
TPM1 (102096058): tropomyosin alpha-1 chain isoform X3 [K10373]
TPM2 (102096321): LOW QUALITY PROTEIN: tropomyosin beta chain [K10374]
TPM3 (102093511): tropomyosin alpha-3 chain [K09290]
TPM4 (102093255): tropomyosin alpha-4 chain isoform X1 [K10375]
TTN (102097216): LOW QUALITY PROTEIN: titin [K12567; EC 2.7.11.1]
MYOT (102088616): myotilin isoform X1 [K19875]
SYNPO2 (102089581): synaptopodin-2 [K24066]
NEB (102089159): LOW QUALITY PROTEIN: nebulin [K18267]
NEBL (102088759): nebulette isoform X1 [K25865]
MYOZ1 (102084763): myozenin-1 isoform X2 [K26050]
MYOZ2 (102090013): myozenin-2 isoform X1 [K26050]
MYOZ3 (102095022): myozenin-3 isoform X1 [K26050]
PDLIM3 (102091602): PDZ and LIM domain protein 3 isoform X2 [K23353]
PDLIM2 (102093874): PDZ and LIM domain protein 2 [K23353]
PDLIM1 (102095745): PDZ and LIM domain protein 1 isoform X1 [K23353]
PDLIM4 (102097213): PDZ and LIM domain protein 4 isoform X1 [K23353]
CAPZA3 (102083698): LOW QUALITY PROTEIN: F-actin-capping protein subunit alpha-3 [K10364]
CAPZA1 (102085589): F-actin-capping protein subunit alpha-1 [K10364]
CAPZA2 (102093559): F-actin-capping protein subunit alpha-2 [K10364]
CAPZB (102090543): F-actin-capping protein subunit beta isoform X1 [K10365]
XIRP1 (102084245): xin actin-binding repeat-containing protein 1 isoform X1 [K27381]
NRAP (102084858): nebulin-related-anchoring protein isoform X1 [K24421]
MYPN (102091155): LOW QUALITY PROTEIN: myopalladin [K22028]
PDLIM7 (102084155): PDZ and LIM domain protein 7 isoform X1 [K19867]
PDLIM5 (102092934): PDZ and LIM domain protein 5 isoform X7 [K19867]
LDB3 (102097170): LIM domain-binding protein 3 isoform X1 [K19867]
TMOD4 (102084006): tropomodulin-4 [K10370]
102091144: tropomodulin-2 [K10370]
102091453: tropomodulin-3 [K10370]
TMOD1 (102098251): tropomodulin-1 isoform X1 [K10370]
ZYX (102094852): zyxin isoform X2 [K06273]
FHL1 (102085671): four and a half LIM domains protein 1 isoform X3 [K14365]
FHL2 (102088061): four and a half LIM domains protein 2 [K14380]
FHL3 (102092963): four and a half LIM domains protein 3 [K24414]
C6H10orf71 (102089534): LOW QUALITY PROTEIN: uncharacterized protein C10orf71 homolog [K28413]
LMOD1 (102093327): leiomodin-1 [K22030]
LMOD3 (102094664): leiomodin-3 [K22030]
LMOD2 (102095344): LOW QUALITY PROTEIN: leiomodin-2 [K22030]
ANKRD1 (102085793): LOW QUALITY PROTEIN: ankyrin repeat domain-containing protein 1 [K21433]
ANKRD2 (102097592): LOW QUALITY PROTEIN: ankyrin repeat domain-containing protein 2 [K21434]
FMNL2 (102089537): LOW QUALITY PROTEIN: formin-like protein 2 [K23957]
FMNL3 (102093449): LOW QUALITY PROTEIN: formin-like protein 3 [K23957]
FMNL1 (102097476): LOW QUALITY PROTEIN: formin-like protein 1 [K23957]
106145774: inverted formin-2-like [K23958]
DAAM1 (102088742): disheveled-associated activator of morphogenesis 1 isoform X1 [K04512]
DAAM2 (102096733): disheveled-associated activator of morphogenesis 2 [K04512]
DIAPH2 (102083532): protein diaphanous homolog 2 isoform X1 [K05741]
DIAPH3 (102096480): protein diaphanous homolog 3 isoform X1 [K05745]
FMN2 (102096629): formin-2 isoform X1 [K02184]
MYOM2 (102093678): myomesin-2 isoform X1 [K24495]
MYOM3 (102097968): myomesin-3 isoform X1 [K24495]
MYOM1 (102098393): myomesin-1 isoform X1 [K24495]
ENO2 (102092231): gamma-enolase isoform X1 [K01689; EC 4.2.1.11]
ENO1 (102096283): alpha-enolase [K01689; EC 4.2.1.11]
ANK2 (102091167): ankyrin-2 isoform X1 [K09255]
102085778: creatine kinase M-type-like [K27382; EC 2.7.3.2]
TRIM54 (102091589): tripartite motif-containing protein 54 [K10653]
TRIM55 (102094728): tripartite motif-containing protein 55 isoform X6 [K10654]
TRIM63 (102083900): LOW QUALITY PROTEIN: E3 ubiquitin-protein ligase TRIM63 [K10655; EC 2.3.2.27]
AMPD1 (102083441): AMP deaminase 1 [K01490; EC 3.5.4.6]
AMPD3 (102085131): LOW QUALITY PROTEIN: AMP deaminase 3 [K01490; EC 3.5.4.6]
AMPD2 (102096385): AMP deaminase 2 [K01490; EC 3.5.4.6]
OBSCN (102085646): obscurin [K17531; EC 2.7.11.1]
CAPN3 (102094715): calpain-3 isoform X1 [K08573; EC 3.4.22.54]
SYNE3 (102090477): LOW QUALITY PROTEIN: nesprin-3 [K21761]
SYNE1 (102090542): nesprin-1 [K19326]
SYNE2 (102091318): LOW QUALITY PROTEIN: nesprin-2 [K19346]
SUN1 (102092352): SUN domain-containing protein 1 isoform X1 [K19347]
SUN2 (102092854): SUN domain-containing protein 2 isoform X1 [K19347]
TMEM43 (102089380): transmembrane protein 43 [K27488]
LBR (102088345): lamin-B receptor [K19532; EC 1.3.1.70]
LMNA (102091664): lamin-A [K12641]
LMNB2 (102085835): lamin-B2 [K07611]
LMNB1 (102094410): lamin-B1 [K07611]
102098438: lamin-L(III) isoform X1 [K07611]
